Lysine degradation - Glarea lozoyensis
KEGG pathway glz00310
Organism: Glarea lozoyensis (Eukaryotes > Fungi > Ascomycetes > Leotiomycetes)
Derived from the reference map by orthology, which does not show that the pathway is active here.
Class: Metabolism > Amino acid metabolism

[Reactions]
5-Oxopentanoate <=> Glutarate. 5-Oxopentanoate + NAD+ + H2O <=> Glutarate + NADH + H+ (R02401, EC 1.2.1.20). Catalysed by succinate-semialdehyde dehydrogenase / glutarate-semialdehyde dehydrogenase: GLAREA_04277, GLAREA_06705.
Glutaryl-CoA => Crotonoyl-CoA. Glutaryl-CoA + Electron-transferring flavoprotein <=> Crotonoyl-CoA + Reduced electron-transferring flavoprotein + CO2 (R02488, EC 1.3.8.6). Catalysed by glutaryl-CoA dehydrogenase: GLAREA_05338.
Crotonoyl-CoA => (S)-3-Hydroxybutanoyl-CoA. (S)-3-Hydroxybutanoyl-CoA <=> Crotonoyl-CoA + H2O (R03026, EC 4.2.1.17). Catalysed by enoyl-CoA hydratase: GLAREA_12945.
Acetoacetyl-CoA => Acetyl-CoA. 2 Acetyl-CoA <=> CoA + Acetoacetyl-CoA (R00238, EC 2.3.1.9). Catalysed by acetyl-CoA C-acetyltransferase: GLAREA_04174, GLAREA_05373.
[Dihydrolipoyllysine-residue succinyltransferase] S-glutaryldihydrolipoyllysine => Glutaryl-CoA. Glutaryl-CoA + Enzyme N6-(dihydrolipoyl)lysine <=> CoA + [Dihydrolipoyllysine-residue succinyltransferase] S-glutaryldihydrolipoyllysine (R02571, EC 2.3.1.61). Catalysed by 2-oxoglutarate dehydrogenase E2 component (dihydrolipoamide succinyltransferase): GLAREA_10242.
Enzyme N6-(dihydrolipoyl)lysine => Enzyme N6-(lipoyl)lysine. Enzyme N6-(dihydrolipoyl)lysine + NAD+ <=> Enzyme N6-(lipoyl)lysine + NADH + H+ (R07618, EC 1.8.1.4). Catalysed by dihydrolipoyl dehydrogenase: GLAREA_12425.
L-Lysine => N6-(L-1,3-Dicarboxypropyl)-L-lysine. N6-(L-1,3-Dicarboxypropyl)-L-lysine + NAD+ + H2O <=> L-Lysine + 2-Oxoglutarate + NADH + H+ (R00715, EC 1.5.1.7). Catalysed by saccharopine dehydrogenase (NAD+, L-lysine forming): GLAREA_10832.
N6-(L-1,3-Dicarboxypropyl)-L-lysine <=> L-2-Aminoadipate 6-semialdehyde. N6-(L-1,3-Dicarboxypropyl)-L-lysine + NADP+ + H2O <=> L-Glutamate + L-2-Aminoadipate 6-semialdehyde + NADPH + H+ (R02315, EC 1.5.1.10). Catalysed by saccharopine dehydrogenase (NADP+, L-glutamate forming): GLAREA_00865, GLAREA_05240.
L-Pipecolate => (S)-2,3,4,5-Tetrahydropyridine-2-carboxylate. L-Pipecolate + Oxygen <=> (S)-2,3,4,5-Tetrahydropyridine-2-carboxylate + Hydrogen peroxide (R02204, EC 1.5.3.7). Catalysed by sarcosine oxidase / L-pipecolate oxidase: GLAREA_00118, GLAREA_11674.
Protein lysine => Protein N6-methyl-L-lysine. Protein lysine + S-Adenosyl-L-methionine <=> Protein N6-methyl-L-lysine + S-Adenosyl-L-homocysteine (R03875, EC 2.1.1.354, 2.1.1.355, 2.1.1.359, 2.1.1.360). Catalysed by [histone H3]-lysine4 N-trimethyltransferase ASH1L: GLAREA_11975; [histone H3]-lysine9 N-trimethyltransferase SUV39H: GLAREA_08846; [histone H3]-lysine4 N-trimethyltransferase SETD1: GLAREA_05909; [histone H3]-lysine79 N-trimethyltransferase: GLAREA_11312; [histone H3]-lysine36 N-trimethyltransferase: GLAREA_11156.
Protein N6-methyl-L-lysine => Protein N6,N6-dimethyl-L-lysine. S-Adenosyl-L-methionine + Protein N6-methyl-L-lysine <=> S-Adenosyl-L-homocysteine + Protein N6,N6-dimethyl-L-lysine (R04866, EC 2.1.1.354, 2.1.1.355, 2.1.1.359, 2.1.1.360, 2.1.1.362). Catalysed by [histone H3]-lysine4 N-trimethyltransferase ASH1L: GLAREA_11975; [histone H3]-lysine9 N-trimethyltransferase SUV39H: GLAREA_08846; [histone H3]-lysine4 N-trimethyltransferase SETD1: GLAREA_05909; [histone H3]-lysine79 N-trimethyltransferase: GLAREA_11312; [histone H4]-N-methyl-L-lysine20 N-methyltransferase: GLAREA_07838; [histone H3]-lysine36 N-trimethyltransferase: GLAREA_11156.
Protein N6,N6-dimethyl-L-lysine => Protein N6,N6,N6-trimethyl-L-lysine. S-Adenosyl-L-methionine + Protein N6,N6-dimethyl-L-lysine <=> S-Adenosyl-L-homocysteine + Protein N6,N6,N6-trimethyl-L-lysine (R04867, EC 2.1.1.354, 2.1.1.355, 2.1.1.359, 2.1.1.360). Catalysed by [histone H3]-lysine4 N-trimethyltransferase ASH1L: GLAREA_11975; [histone H3]-lysine9 N-trimethyltransferase SUV39H: GLAREA_08846; [histone H3]-lysine4 N-trimethyltransferase SETD1: GLAREA_05909; [histone H3]-lysine79 N-trimethyltransferase: GLAREA_11312; [histone H3]-lysine36 N-trimethyltransferase: GLAREA_11156.
N6,N6,N6-Trimethyl-L-lysine => (3S)-3-Hydroxy-N6,N6,N6-trimethyl-L-lysine. N6,N6,N6-Trimethyl-L-lysine + 2-Oxoglutarate + Oxygen <=> (3S)-3-Hydroxy-N6,N6,N6-trimethyl-L-lysine + Succinate + CO2 (R03451, EC 1.14.11.8). Catalysed by trimethyllysine dioxygenase: GLAREA_01784.
4-Trimethylammoniobutanal => 4-Trimethylammoniobutanoate. 4-Trimethylammoniobutanal + NAD+ + H2O <=> 4-Trimethylammoniobutanoate + NADH + H+ (R03283, EC 1.2.1.3). Catalysed by aldehyde dehydrogenase (NAD+): GLAREA_01562, GLAREA_03708, GLAREA_08114, GLAREA_08697, GLAREA_12896.
4-Trimethylammoniobutanoate => Carnitine. 4-Trimethylammoniobutanoate + 2-Oxoglutarate + Oxygen <=> Carnitine + Succinate + CO2 (R02397, EC 1.14.11.1). Catalysed by gamma-butyrobetaine dioxygenase: GLAREA_03074.

[Compounds on the reference map, across all species]
Acetyl-CoA; 2-Oxoglutarate; Glycine; Succinate; L-Lysine; Thiamin diphosphate; Butanoyl-CoA; Acetoacetate; 2-Oxoadipate; Acetoacetyl-CoA; L-Pipecolate; 5-Aminopentanoate; N6-(L-1,3-Dicarboxypropyl)-L-lysine; (S)-2,3,4,5-Tetrahydropyridine-2-carboxylate; Carnitine; Glutarate; Glutaryl-CoA; D-Lysine; Crotonoyl-CoA; L-2-Aminoadipate; 5-Aminopentanamide; (R)-2-Hydroxyglutarate; (3S)-3,6-Diaminohexanoate; (S)-3-Hydroxybutanoyl-CoA; 4-Trimethylammoniobutanal; 4-Trimethylammoniobutanoate; (3S,5S)-3,5-Diaminohexanoate; Procollagen 5-hydroxy-L-lysine; (3S)-3-Hydroxy-N6,N6,N6-trimethyl-L-lysine; Cadaverine; Protein lysine; N6-Acetyl-L-lysine; 5-Acetamidopentanoate; (S)-2-Hydroxyglutarate; 6-Amino-2-oxohexanoate; 5-Oxopentanoate; 5-Phosphooxy-L-lysine; (S)-5-Amino-3-oxohexanoic acid; N6,N6,N6-Trimethyl-L-lysine; D-Lysopine; L-2-Aminoadipate 6-semialdehyde; Delta1-Piperideine-2-carboxylate; 5-(D-Galactosyloxy)-L-lysine-procollagen; (2R,5S)-2,5-Diaminohexanoate; L-3-Aminobutyryl-CoA; Protein N6-methyl-L-lysine; Protein N6,N6-dimethyl-L-lysine; Protein N6,N6,N6-trimethyl-L-lysine; 6-Acetamido-2-oxohexanoate; 2-Amino-5-oxohexanoate; [Dihydrolipoyllysine-residue succinyltransferase] S-glutaryldihydrolipoyllysine; 5-Aminopentanal; Enzyme N6-(lipoyl)lysine; Enzyme N6-(dihydrolipoyl)lysine; L-Hydroxylysine; 4-Carboxy-1-hydroxybutyryl-ThPP

[Related pathways]
Citrate cycle (TCA cycle); Lysine biosynthesis; Penicillin and cephalosporin biosynthesis; Biotin metabolism
